Organism: Falsiroseomonas stagni DSM 19981. Proteins placed by automatic annotation (unreviewed entries).

Member: mannonate dehydratase (EC 4.2.1.8). Genes: SAMN02745775_101543 (A0A1I3XQ54), SAMN02745775_11324 (A0A1I4DXK2), uxuA (SAMN02745775_1193, A0A1I4ETJ0)
  D-mannonate = 2-dehydro-3-deoxy-D-gluconate + H2O [RHEA:20097]

Pathway: pentose and glucuronate interconversion (carbohydrate metabolism) in Falsiroseomonas stagni DSM 19981.
